# Leptospira interrogans FMAS_AW2

Carbohydrate-active enzymes of this genome, by CAZy family (locus or protein name [GenBank protein]).
Taxonomy ID: 173
Lineage: cellular organisms; Bacteria; Pseudomonadati; Spirochaetota; Leptospiria; Leptospirales; Leptospiraceae; Leptospira
Glycoside Hydrolases (GH) in 15 proteins; GlycosylTransferases (GT) in 48 proteins; Carbohydrate Esterases (CE) in 1 proteins; Carbohydrate-Binding Modules (CBM) in 6 proteins

GH3
  FH582_13695 [UMQ53012.1]
GH5
  FH582_00280 [UMQ52486.1]
GH13
  FH582_08950 [UMQ55592.1]
GH18
  FH582_11870 [UMQ56113.1]
  FH582_16755 [UMQ53562.1]
GH23
  FH582_20690 [UMQ54277.1]
  FH582_00580 [UMQ52543.1]
GH25
  FH582_15340 [UMQ53313.1]
GH31
  FH582_15105 [UMQ53268.1]
GH36
  FH582_15000 [UMQ53248.1]
GH42
  FH582_02760 [UMQ54468.1]
GH102
  FH582_17480 [UMQ53693.1]
GH171
  FH582_16695 [UMQ53551.1]
  FH582_11050 [UMQ55963.1]
GHnc
  FH582_18735 [UMQ53929.1]
GT2
  FH582_15215 [UMQ53289.1]
  FH582_10905 [UMQ55939.1]
  FH582_14235 [UMQ53117.1]
  FH582_16380 [UMQ53494.1]
  FH582_09790 [UMQ55747.1]
  FH582_09735 [UMQ55736.1]
  FH582_04915 [UMQ54859.1]
  FH582_09740 [UMQ55737.1]
  FH582_11330 [UMQ56014.1]
  FH582_09795 [UMQ55748.1]
  FH582_16315 [UMQ53483.1]
  FH582_15585 [UMQ53357.1]
  FH582_09745 [UMQ55738.1]
  FH582_10825 [UMQ55924.1]
  FH582_09785 [UMQ55746.1]
GT4
  FH582_12640 [UMQ52816.1]
  FH582_18625 [UMQ53907.1]
  FH582_03640 [UMQ54629.1]
  FH582_05550 [UMQ54973.1]
  FH582_03645 [UMQ54630.1]
  FH582_11705 [UMQ56083.1]
  FH582_09690 [UMQ55727.1]
  FH582_03635 [UMQ54628.1]
  FH582_05725 [UMQ55007.1]
  FH582_00110 [UMQ52454.1]
GT9
  FH582_11710 [UMQ56084.1]
  FH582_14150 [UMQ53101.1]
GT19
  FH582_07480 (LpxB) [UMQ55321.1]
GT26
  FH582_10885 [UMQ55936.1]
GT28
  FH582_11145 [UMQ55980.1]
GT30
  FH582_08995 [UMQ55601.1]
GT51
  FH582_11775 (PbpC) [UMQ56295.1]
  FH582_05310 [UMQ54930.1]
  FH582_07145 [UMQ55262.1]
  FH582_17600 [UMQ53715.1]
  FH582_07265 [UMQ55284.1]
  FH582_08005 [UMQ55419.1]
GT89
  FH582_10845 [UMQ55928.1]
  FH582_01085 [UMQ52360.1]
GT119
  FH582_14405 (RodA) [UMQ53145.1]
  FH582_11140 [UMQ55979.1]
GT121
  FH582_11700 [UMQ56082.1]
  FH582_11325 [UMQ56013.1]
GTnc
  FH582_09645 [UMQ55721.1]
  FH582_09710 [UMQ55731.1]
  FH582_09720 [UMQ55733.1]
  FH582_09540 [UMQ55700.1]
  FH582_00105 [UMQ52453.1]
CE11
  FH582_12610 (LpxC) [UMQ52810.1]
CBM50
  FH582_12930 [UMQ56304.1]
  FH582_03985 [UMQ54691.1]
  FH582_15715 [UMQ53379.1]
  FH582_18445 [UMQ53873.1]
CBM50+CBM50
  FH582_07255 [UMQ55282.1]
CBMnc
  FH582_10530 [UMQ55873.1]